A KEGG organism pathway
Organism: Pedobacter riviphilus (Prokaryotes > Bacteria > Bacteroidota > Pedobacter)
Projected from a reference pathway through KEGG orthologs, so not all of it need apply to this organism.

Reaction sequence 1 (genes listed for only part of it)
1) L-Aspartate => 4-Phospho-L-aspartate. ATP + L-Aspartate <=> ADP + 4-Phospho-L-aspartate (R00480, EC 2.7.2.4). Catalysed by aspartate kinase: H9N25_06550, H9N25_09135; bifunctional aspartokinase / homoserine dehydrogenase 1: thrA (H9N25_22410).
2) 4-Phospho-L-aspartate => L-Aspartate 4-semialdehyde. L-Aspartate 4-semialdehyde + Orthophosphate + NADP+ <=> 4-Phospho-L-aspartate + NADPH + H+ (R02291, EC 1.2.1.11). Catalysed by aspartate-semialdehyde dehydrogenase: H9N25_14995.
3) L-Aspartate 4-semialdehyde => (2S,4S)-4-Hydroxy-2,3,4,5-tetrahydrodipicolinate. L-Aspartate 4-semialdehyde + Pyruvate <=> (2S,4S)-4-Hydroxy-2,3,4,5-tetrahydrodipicolinate + H2O (R10147, EC 4.3.3.7). Catalysed by 4-hydroxy-tetrahydrodipicolinate synthase: H9N25_02355.
4) (2S,4S)-4-Hydroxy-2,3,4,5-tetrahydrodipicolinate => 2,3,4,5-Tetrahydrodipicolinate. 2,3,4,5-Tetrahydrodipicolinate + NAD+ + H2O <=> (2S,4S)-4-Hydroxy-2,3,4,5-tetrahydrodipicolinate + NADH + H+ (R04198, EC 1.17.1.8). Catalysed by 4-hydroxy-tetrahydrodipicolinate reductase: dapB (H9N25_15230). Alternatively: 2,3,4,5-Tetrahydrodipicolinate + NADP+ + H2O <=> (2S,4S)-4-Hydroxy-2,3,4,5-tetrahydrodipicolinate + NADPH + H+ (R04199, EC 1.17.1.8). Catalysed by 4-hydroxy-tetrahydrodipicolinate reductase: dapB.
5) 2,3,4,5-Tetrahydrodipicolinate => N-Succinyl-2-L-amino-6-oxoheptanedioate. Succinyl-CoA + 2,3,4,5-Tetrahydrodipicolinate + H2O <=> CoA + N-Succinyl-2-L-amino-6-oxoheptanedioate (R04365, EC 2.3.1.117). Catalysed by 2,3,4,5-tetrahydropyridine-2,6-dicarboxylate N-succinyltransferase: H9N25_03225.
6) N-Succinyl-2-L-amino-6-oxoheptanedioate <=> N-Succinyl-LL-2,6-diaminoheptanedioate. N-Succinyl-LL-2,6-diaminoheptanedioate + 2-Oxoglutarate <=> N-Succinyl-2-L-amino-6-oxoheptanedioate + L-Glutamate (R04475, EC 2.6.1.17). Catalysed by acetylornithine/N-succinyldiaminopimelate aminotransferase: H9N25_17890.
7) N-Succinyl-LL-2,6-diaminoheptanedioate => LL-2,6-Diaminoheptanedioate. Reaction R02734. No gene is listed for this step.
8) LL-2,6-Diaminoheptanedioate <=> meso-2,6-Diaminoheptanedioate (R02735, EC 5.1.1.7). Catalysed by diaminopimelate epimerase: H9N25_21970.
9) meso-2,6-Diaminoheptanedioate => L-Lysine. meso-2,6-Diaminoheptanedioate <=> L-Lysine + CO2 (R00451, EC 4.1.1.20). Catalysed by diaminopimelate decarboxylase: lysA (H9N25_09145).

Further reactions
  meso-2,6-Diaminoheptanedioate => UDP-N-acetylmuramoyl-L-alanyl-gamma-D-glutamyl-meso-2,6-diaminopimelate. ATP + UDP-N-acetylmuramoyl-L-alanyl-D-glutamate + meso-2,6-Diaminoheptanedioate <=> ADP + Orthophosphate + UDP-N-acetylmuramoyl-L-alanyl-gamma-D-glutamyl-meso-2,6-diaminopimelate (R02788, EC 6.3.2.13). Catalysed by UDP-N-acetylmuramoyl-L-alanyl-D-glutamate--2,6-diaminopimelate ligase: H9N25_02275.
  UDP-N-acetylmuramoyl-L-alanyl-gamma-D-glutamyl-meso-2,6-diaminopimelate => UDP-N-acetylmuramoyl-L-alanyl-D-glutamyl-6-carboxy-L-lysyl-D-alanyl-D-alanine. ATP + UDP-N-acetylmuramoyl-L-alanyl-gamma-D-glutamyl-meso-2,6-diaminopimelate + D-Alanyl-D-alanine <=> ADP + Orthophosphate + UDP-N-acetylmuramoyl-L-alanyl-D-glutamyl-6-carboxy-L-lysyl-D-alanyl-D-alanine (R04617, EC 6.3.2.10). Catalysed by Alr-MurF fusion protein: H9N25_05240; UDP-N-acetylmuramoyl-tripeptide--D-alanyl-D-alanine ligase: H9N25_19805.
  L-Homoserine <=> L-Aspartate 4-semialdehyde. L-Homoserine + NAD+ <=> L-Aspartate 4-semialdehyde + NADH + H+ (R01773, EC 1.1.1.3). Catalysed by homoserine dehydrogenase: H9N25_08000; bifunctional aspartokinase / homoserine dehydrogenase 1: thrA.
  L-Homoserine <=> L-Aspartate 4-semialdehyde. L-Homoserine + NADP+ <=> L-Aspartate 4-semialdehyde + NADPH + H+ (R01775, EC 1.1.1.3). Catalysed by homoserine dehydrogenase: H9N25_08000; bifunctional aspartokinase / homoserine dehydrogenase 1: thrA.

This pathway is Lysine biosynthesis - Pedobacter riviphilus.
KEGG pathway prk00300
Class: Metabolism > Amino acid metabolism
